AGORA2 Ruminococcus champanellensis 18P13: Fructose and mannose metabolism
Organism: Ruminococcus champanellensis 18P13
7 reactions and 6 genes.

reaction | equation | compartment | EC | gene rule | PMID
D-Fructose 1-Phosphate D-Glyceraldehyde-3-Phosphate-Lyase | D-Fructose 1-phosphate <=> Dihydroxyacetone phosphate + D-Glyceraldehyde | cytosol | 4.1.2.13 | 213810.4.peg.898 | -
Mannose-1-Phosphate Guanylyltransferase (GDP) | GDP + H+ + D-Mannose 1-phosphate => GDP-alpha-D-mannose(2-) + phosphate | cytosol | 2.7.7.22 | 213810.4.peg.222 | -
Alpha-galactosidase (EC 3.2.1.22) | H2O + mannotriose (beta-1,4) <=> D-Galactose + Melibiose | cytosol | 3.2.1.22 | 213810.4.peg.229 | -
Phosphomannomutase | D-Mannose 1-phosphate <=> D-Mannose 6-phosphate | cytosol | 5.4.2.8 | 213810.4.peg.164 | -
Mannose-6-Phosphate Isomerase | D-Mannose 6-phosphate <=> D-Fructose 6-phosphate | cytosol | 5.3.1.8 | 213810.4.peg.226 | -
xylose isomerase | D-glucose <=> D-Fructose | cytosol | 5.3.1.5 | 213810.4.peg.1030 | -
Hexokinase (D-Fructose:ATP) | ATP + D-Fructose => ADP + D-Fructose 6-phosphate + H+ | cytosol | 2.7.1.1, 2.7.1.4 | - | -